Pathway: alpha-Linolenic acid metabolism - Mycobacterium vicinigordonae
KEGG pathway mgor00592
Organism: Mycobacterium vicinigordonae (Prokaryotes > Bacteria > Actinomycetota > Mycobacterium)
The steps and any description are KEGG's general ones. This genome's genes are matched to them by orthology.
Class: Metabolism > Lipid metabolism

[Reactions]
OPC8-CoA => trans-2-Enoyl-OPC8-CoA. OPC8-CoA + FAD <=> trans-2-Enoyl-OPC8-CoA + FADH2 (R07888, EC 1.3.3.6). Catalysed by acyl-CoA oxidase: H0P51_18255.
3-Oxo-OPC8-CoA => OPC6-CoA. OPC6-CoA + Acetyl-CoA <=> CoA + 3-Oxo-OPC8-CoA (R07891, EC 2.3.1.16). Catalysed by acetyl-CoA acyltransferase: H0P51_00680, H0P51_00825, H0P51_06515, H0P51_10650, H0P51_13900, H0P51_20635, H0P51_21795, H0P51_21970, H0P51_24305, H0P51_25685, H0P51_25735, H0P51_27760.
OPC6-CoA => trans-2-Enoyl-OPC6-CoA. OPC6-CoA + FAD <=> trans-2-Enoyl-OPC6-CoA + FADH2 (R07892, EC 1.3.3.6). Catalysed by acyl-CoA oxidase: H0P51_18255.
3-Oxo-OPC6-CoA => OPC4-CoA. OPC4-CoA + Acetyl-CoA <=> CoA + 3-Oxo-OPC6-CoA (R07895, EC 2.3.1.16). Catalysed by acetyl-CoA acyltransferase: H0P51_00680, H0P51_00825, H0P51_06515, H0P51_10650, H0P51_13900, H0P51_20635, H0P51_21795, H0P51_21970, H0P51_24305, H0P51_25685, H0P51_25735, H0P51_27760.
OPC4-CoA => trans-2-Enoyl-OPC4-CoA. OPC4-CoA + FAD <=> trans-2-Enoyl-OPC4-CoA + FADH2 (R07896, EC 1.3.3.6). Catalysed by acyl-CoA oxidase: H0P51_18255.
3-Oxo-OPC4-CoA => (+)-7-Isojasmonic acid CoA. (+)-7-Isojasmonic acid CoA + Acetyl-CoA <=> CoA + 3-Oxo-OPC4-CoA (R07899, EC 2.3.1.16). Catalysed by acetyl-CoA acyltransferase: H0P51_00680, H0P51_00825, H0P51_06515, H0P51_10650, H0P51_13900, H0P51_20635, H0P51_21795, H0P51_21970, H0P51_24305, H0P51_25685, H0P51_25735, H0P51_27760.
